A KEGG organism pathway
Organism: Methylacidiphilum infernorum (Prokaryotes > Bacteria > Verrucomicrobiota > Methylacidiphilum)
The steps and any description are KEGG's general ones. This genome's genes are matched to them by orthology.

## Reactions
  Trinitrotoluene => 4-Hydroxylamino-2,6-dinitrotoluene. Trinitrotoluene + 2 NADPH + 2 H+ <=> 4-Hydroxylamino-2,6-dinitrotoluene + 2 NADP+ + H2O (R08014, EC 1.-.-.-). Catalysed by N-ethylmaleimide reductase: nemA (Minf_0508).
  2,4-Diamino-6-nitrotoluene <=> 2,4-Diamino-6-hydroxylaminotoluene (R08034, EC 1.12.99.6). Catalysed by hydrogenase large subunit: hyaB (Minf_1320); hydrogenase small subunit: hyaA (Minf_1321).
  Trinitrotoluene => 4-Hydroxylamino-2,6-dinitrotoluene. Trinitrotoluene + 2 NADH + 2 H+ <=> 4-Hydroxylamino-2,6-dinitrotoluene + 2 NAD+ + H2O (R08017, EC 1.-.-.-). Catalysed by N-ethylmaleimide reductase: nemA.
  Trinitrotoluene => 2-Hydroxylamino-4,6-dinitrotoluene. Trinitrotoluene + 2 NADH + 2 H+ <=> 2-Hydroxylamino-4,6-dinitrotoluene + 2 NAD+ + H2O (R08042, EC 1.-.-.-). Catalysed by N-ethylmaleimide reductase: nemA.

This pathway is Nitrotoluene degradation - Methylacidiphilum infernorum.
KEGG pathway min00633
Class: Metabolism > Xenobiotics biodegradation and metabolism
